One subsystem of EMBL GEMs Rubrivivax gelatinosus IL144, a genome-scale metabolic model of Rubrivivax gelatinosus IL144: 40 reactions and 26 genes.
The model file names no subsystems; reactions are grouped by the subsystem or pathway that their identifiers have in BiGG, VMH, KEGG or MetaCyc, so a group may be only a fragment of its pathway.

reaction | equation | compartment | EC | gene rule | PMID
3-deoxy -D-manno-octulosonic -acid 8-phosphate synthase | D-Arabinose 5-phosphate + H2O + Phosphoenolpyruvate → 3-Deoxy-D-manno-octulosonate 8-phosphate + Phosphate | cytosol | 2.5.1.55 | WP_014427711.1 | -
3-deoxy-manno-octulosonate-8-phosphatase | H2O + 3-Deoxy-D-manno-octulosonate 8-phosphate → 3-Deoxy-D-manno-2-octulosonate + Phosphate | cytosol | 3.1.3.45 | WP_014430877.1 | -
3-deoxy-manno-octulosonate cytidylyltransferase | CTP + 3-Deoxy-D-manno-2-octulosonate → CMP-3-deoxy-D-manno-octulosonate + Diphosphate | cytosol | 2.7.7.38 | WP_014429402.1 | -
3-deoxy-D-manno-octulosonic acid transferase | CMP-3-deoxy-D-manno-octulosonate + 2,3,2'3'-Tetrakis(beta-hydroxymyristoyl)-D-glucosaminyl-1,6-beta-D-glucosamine 1,4'-bisphosphate → CMP + H+ + KDO-lipid IV(A) | cytosol | 2.4.99.12 | WP_014429705.1 | -
3-deoxy-D-manno-octulosonic acid transferase | CMP-3-deoxy-D-manno-octulosonate + KDO-lipid IV(A) → CMP + H+ + KDO(2)-lipid IV(A) | cytosol | 2.4.99.13 | WP_014429705.1 | -
Endotoxin Synthesis (lauroyl transferase) | Dodecanoyl-ACP (n-C12:0ACP) + KDO(2)-lipid IV(A) → Acyl carrier protein + KDO(2)-lipid IV(A) with laurate | cytosol | 2.3.1.241 | - | -
UDP-N-acetylglucosamine acyltransferase | (R)-3-Hydroxytetradecanoyl-[acyl-carrier protein] + UDP-N-acetyl-D-glucosamine ⇌ Acyl carrier protein + UDP-3-O-(3-hydroxytetradecanoyl)-N-acetylglucosamine | cytosol | 2.3.1.129 | WP_014428928.1 or (acpP [WP_009856507_1] and WP_014428928.1) | -
UDP-3-O-acetylglucosamine deacetylase | H2O + UDP-3-O-(3-hydroxytetradecanoyl)-N-acetylglucosamine → Acetate + UDP-3-O-(3-hydroxytetradecanoyl)-D-glucosamine | cytosol | 3.5.1.108 | WP_014427222.1 | -
UDP-3-O-(3-hydroxymyristoyl)glucosamine acyltransferase | (R)-3-Hydroxytetradecanoyl-[acyl-carrier protein] + UDP-3-O-(3-hydroxytetradecanoyl)-D-glucosamine → Acyl carrier protein + H+ + UDP-2,3-bis(3-hydroxytetradecanoyl)glucosamine | cytosol | 2.3.1.191 | WP_014428930.1 | -
Lipid A disaccaride synthase | 2,3-Bis(3-hydroxytetradecanoyl)-beta-D-glucosaminyl 1-phosphate + UDP-2,3-bis(3-hydroxytetradecanoyl)glucosamine → H+ + Lipid A Disaccharide + UDP | cytosol | 2.4.1.182 | WP_014428927.1 | -
Tetraacyldisaccharide 4'kinase | ATP + Lipid A Disaccharide → ADP + H+ + 2,3,2'3'-Tetrakis(beta-hydroxymyristoyl)-D-glucosaminyl-1,6-beta-D-glucosamine 1,4'-bisphosphate | cytosol | 2.7.1.130 | WP_014429400.1 | -
UDP-sugar hydrolase | H2O + UDP-2,3-bis(3-hydroxytetradecanoyl)glucosamine → 2 H+ + 2,3-Bis(3-hydroxytetradecanoyl)-beta-D-glucosaminyl 1-phosphate + UMP | cytosol | 3.6.1.54 | WP_014429368.1 | -
Endotoxin Synthesis (myristoyl transferase) | KDO(2)-lipid IV(A) with laurate + Myristoyl-ACP (n-C14:0ACP) → Acyl carrier protein + KDO(2)-lipid (A) | cytosol | 2.3.1.243 | - | -
Heptosyltransferase I (LPS core synthesis) | ADP-L-glycero-D-manno-heptose + KDO(2)-lipid (A) → ADP + H+ + Heptosyl-kdo2-lipidA | cytosol | 2.4 | WP_014427592.1 | -
Heptosyltransferase II (LPS core synthesis) | ADP-L-glycero-D-manno-heptose + Heptosyl-kdo2-lipidA → ADP + H+ + Heptosyl-heptosyl-kdo2-lipidA | cytosol | 2 | WP_014428690.1 | -
Glucosyltransferase (LPS core synthesis) (glucosyl-(1->4Hep1)-heptosyl-(1->3)-heptosyl-(1->5)-kdo2-lipidA) | Heptosyl-heptosyl-kdo2-lipidA + UDPglucose → H+ + UDP + Glucosyl-heptosyl-heptosyl-kdo2-lipidA | cytosol | - | - | -
Heptosyltransferase (LPS core synthesis) (heptosyl-(1->3Hep2)-glucosyl-(1->4Hep1)-heptosyl-(1->3)-heptosyl-(1->5)-kdo2-lipidA) | ADP-L-glycero-D-manno-heptose + Glucosyl-heptosyl-heptosyl-kdo2-lipidA → ADP + H+ + Heptosyl-glucosyl-heptosyl-heptosyl-kdo2-lipidA | cytosol | - | - | -
Geobacter metallireucens modelified lipid A transport via ABC system (periplasm) | ATP [cytosol] + H2O [cytosol] + Heptosyl-glucosyl-heptosyl-heptosyl-kdo2-lipidA [cytosol] → ADP [cytosol] + H+ [cytosol] + Phosphate [cytosol] + Heptosyl-glucosyl-heptosyl-heptosyl-kdo2-lipidA [periplasm] | several | - | WP_050985409.1 | -
4-amino-4-deoxy-L-arabinotransferase (LPS lipid A modification, periplasmic face of membrane)) | Undecaprenyl phosphate-4-amino-4-deoxy-L-arabinose + Heptosyl-glucosyl-heptosyl-heptosyl-kdo2-lipidA → Undecaprenyl phosphate + 4-Amino-4-deoxy-L-arabinose modified core oligosaccharide lipid A (G. metallireducens, variant 1) | periplasm | - | WP_081528257.1 | -
G. metallireducens core lipid A transport via ABC system (periplasm to extracellular) | ATP [cytosol] + H2O [cytosol] + 4-Amino-4-deoxy-L-arabinose modified core oligosaccharide lipid A (G. metallireducens, variant 1) [periplasm] → ADP [cytosol] + H+ [cytosol] + Phosphate [cytosol] + 4-Amino-4-deoxy-L-arabinose modified core oligosaccharide lipid A (G. metallireducens, variant 1) [extracellular space] | several | - | - | -
Undecaprenyl phosphate transport (cytoplasm to periplasm) | Undecaprenyl phosphate [periplasm] → Undecaprenyl phosphate [cytosol] | several | - | - | -
Galactosyltransferase LPS O antigen biosynthesis | Undecaprenyl phosphate + UDPgalactose → UMP + Undecaprenyl-diphosphate-galactose | cytosol | - | - | -
Rhamnosyl transferase LPS O antigen biosynthesis | DTDP-L-rhamnose + Undecaprenyl-diphosphate-galactose → DTDP + H+ + Undecaprenyl-diphosphate-galactose-rhamnose | cytosol | - | - | -
Mannosyl transferase LPS O antigen biosynthesis | GDP-D-mannose + Undecaprenyl-diphosphate-galactose-rhamnose → GDP + H+ + Undecaprenyl-diphosphate-galactose-rhamnose-mannose | cytosol | - | - | -
Abequosyl transferase LPS O antigen biosynthesis | Undecaprenyl-diphosphate-galactose-rhamnose-mannose + CDP-abequose → CDP + H+ + Undecaprenyl diphosphate galactose-rhamnose-mannose-abequose | cytosol | - | - | -
Lipid A transport via ABC system (periplasm) | ATP [cytosol] + H2O [cytosol] + KDO(2)-lipid (A) [cytosol] → ADP [cytosol] + H+ [cytosol] + Phosphate [cytosol] + KDO(2)-lipid (A) [periplasm] | several | - | WP_014427593.1 or WP_050985409.1 | -
Phosphoethanolamine transferase (c-C16:1) | KDO(2)-lipid (A) + Phosphatidylethanolamine (dihexadec-9enoyl, n-C16:1) → 1,2-Diacyl-sn-glycerol (dihexadec-9-enoyl, n-C16:1) + Phosphoethanolamine KDO(2)-lipid (A) | periplasm | - | WP_014430101.1 | -
Phosphoethanolamine lipid A transport via vector (periplasm to extracellular) | Phosphoethanolamine KDO(2)-lipid (A) [periplasm] → Phosphoethanolamine KDO(2)-lipid (A) [extracellular space] | several | - | - | -
Endotoxin Synthesis (palmitoleoyl ACP) | Cis-hexadec-9-enoyl-[acyl-carrier protein] (n-C16:1) + KDO(2)-lipid IV(A) → Acyl carrier protein + KDO(2)-lipid IV(A) with palmitoleoyl | cytosol | - | WP_014426732.1 | -
Endotoxin Synthesis (myristoyl transferase) | KDO(2)-lipid IV(A) with palmitoleoyl + Myristoyl-ACP (n-C14:0ACP) → Acyl carrier protein + Cold adapted KDO(2)-lipid (A) | cytosol | - | - | -
Lipid (cold) A transport via ABC system (periplasm) | ATP [cytosol] + H2O [cytosol] + Cold adapted KDO(2)-lipid (A) [cytosol] → ADP [cytosol] + H+ [cytosol] + Phosphate [cytosol] + Cold adapted KDO(2)-lipid (A) [periplasm] | several | - | WP_014427593.1 | -
Cold lipid A transport via vector (periplasm to extracellular) | Cold adapted KDO(2)-lipid (A) [periplasm] → Cold adapted KDO(2)-lipid (A) [extracellular space] | several | - | - | -
Sedoheptulose 7-phosphate isomerase | Sedoheptulose 7-phosphate → D-Glycero-D-manno-heptose 7-phosphate | cytosol | 5.3.1.28 | WP_014427050.1 or WP_014427582.1 | -
D-glycero-D-manno-heptose 7-phosphate kinase | ATP + D-Glycero-D-manno-heptose 7-phosphate → ADP + D-Glycero-D-manno-heptose 1,7-bisphosphate + H+ | cytosol | - | WP_014427584.1 or WP_014429080.1 or WP_081528214.1 | -
D-glycero-D-manno-heptose 1,7-bisphosphate phosphatase | D-Glycero-D-manno-heptose 1,7-bisphosphate + H2O → D-Glycero-D-manno-heptose 1-phosphate + Phosphate | cytosol | - | gmhB [WP_014427585_1] or WP_043784317.1 | -
D-glycero-D-manno-hepose 1-phosphate adenyltransferase | ATP + D-Glycero-D-manno-heptose 1-phosphate + H+ → ADP-D-glycero-D-manno-heptose + Diphosphate | cytosol | 2.7.7.70 | WP_014427584.1 or WP_014429080.1 or WP_081528214.1 | -
ADP-D-glycero-D-manno-heptose epimerase | ADP-D-glycero-D-manno-heptose → ADP-L-glycero-D-manno-heptose | cytosol | 5.1.3.20 | - | -
UDP-glucuronate C-4'' decarboxylase | NAD+ + UDP-D-glucuronate → CO2 + NADH + UDP-4-keto-pyranose | cytosol | 1.1.1.305 | - | -
UDP-4''-ketopentose:UDP-4-amino-4-deoxy-L-arabinose aminotransferase | L-Glutamate + UDP-4-keto-pyranose ⇌ 2-Oxoglutarate + Uridine 5''-diphospho-{beta}-4-deoxy-4-amino-L-arabinose | cytosol | 2.6.1.87 | WP_014430334.1 | -
Transport (cytoplasm to periplasm) | Undecaprenyl phosphate-4-amino-4-deoxy-L-arabinose [cytosol] → Undecaprenyl phosphate-4-amino-4-deoxy-L-arabinose [periplasm] | several | - | - | -

Subsystem: Lipopolysaccharide Biosynthesis / Recycling